Tryptophan metabolism - Pseudomonas vesperimontis
KEGG pathway pvq00380
Organism: Pseudomonas vesperimontis (Prokaryotes > Bacteria > other Gammaproteobacteria > Pseudomonas)
Derived from the reference map by orthology, which does not show that the pathway is active here.
Only part of this genome's gene assignments is listed here.
Class: Metabolism > Amino acid metabolism

## Reactions
  2-Oxoadipate => Glutaryl-CoA. 2-Oxoadipate + CoA + NAD+ <=> Glutaryl-CoA + CO2 + NADH + H+ (R01933, EC 1.2.1.-). Catalysed by dihydrolipoyl dehydrogenase: lpdA (WOB24_08360); 2-oxoglutarate dehydrogenase E2 component (dihydrolipoamide succinyltransferase): odhB (WOB24_08355).
  Crotonoyl-CoA => (S)-3-Hydroxybutanoyl-CoA. (S)-3-Hydroxybutanoyl-CoA <=> Crotonoyl-CoA + H2O (R03026, EC 4.2.1.17). Catalysed by 3-hydroxyacyl-CoA dehydrogenase / enoyl-CoA hydratase / 3-hydroxybutyryl-CoA epimerase / enoyl-CoA isomerase: fadB (WOB24_06910).
  (S)-3-Hydroxybutanoyl-CoA => Acetoacetyl-CoA. (S)-3-Hydroxybutanoyl-CoA + NAD+ <=> Acetoacetyl-CoA + NADH + H+ (R01975, EC 1.1.1.35). Catalysed by 3-hydroxyacyl-CoA dehydrogenase / enoyl-CoA hydratase / 3-hydroxybutyryl-CoA epimerase / enoyl-CoA isomerase: fadB.
